# Oxr1
Organism: Rattus norvegicus (translated from human by orthology)
Identifier: A0A0G2K7Y2

Regulation collected from pathway and interaction resources:
A6J4J4 acts on Oxr1 [SPIKE; PMID 17525332]
Signalling regulators without a cited paper, each activates Oxr1: Hcrt, Ppox [KEGG]
Foxp3 regulates transcription of Oxr1 [HTRIdb; PMID 20554955]